L-tryptophan biosynthesis in Agathobacter ruminis

Class: Amino-acid biosynthesis. Proteins placed by automatic annotation (unreviewed entries).

Sub-pathway: L-tryptophan from chorismate
Step 1 of 5: anthranilate synthase (EC 4.1.3.27). Genes: trpE (CSX02_07475, A0A2G3E2L2)
  chorismate + L-glutamine = anthranilate + pyruvate + L-glutamate + H(+) [RHEA:21732]
Step 2 of 5: anthranilate phosphoribosyltransferase (EC 2.4.2.18). Genes: trpD (CSX02_07500, A0A2G3E329)
  N-(5-phospho-beta-D-ribosyl)anthranilate + diphosphate = 5-phospho-alpha-D-ribose 1-diphosphate + anthranilate [RHEA:11768]
Step 3 of 5: phosphoribosylanthranilate isomerase (EC 5.3.1.24). Genes: trpF (CSX02_07370, A0A2G3E2T2)
  N-(5-phospho-beta-D-ribosyl)anthranilate = 1-(2-carboxyphenylamino)-1-deoxy-D-ribulose 5-phosphate [RHEA:21540]
Step 4 of 5: indole-3-glycerol-phosphate synthase (EC 4.1.1.48). Genes: trpC (CSX02_07485, A0A2G3E2Y1)
  1-(2-carboxyphenylamino)-1-deoxy-D-ribulose 5-phosphate + H(+) = (1S,2R)-1-C-(indol-3-yl)glycerol 3-phosphate + CO2 + H2O [RHEA:23476]
Step 5 of 5: tryptophan synthase (EC 4.2.1.20). Genes: trpA (CSX02_07495, A0A2G3E2L0), trpB (CSX02_07490, A0A2G3E2R7)
  (1S,2R)-1-C-(indol-3-yl)glycerol 3-phosphate + L-serine = D-glyceraldehyde 3-phosphate + L-tryptophan + H2O [RHEA:10532]
